RNA biosynthesis > transcriptional regulation > MYB  transcription factor superfamily
Marchantia polymorpha, MapMan bin assignment (PLAZA 5.0)

Identifier: 15.5.2
Parent bin: RNA biosynthesis > transcriptional regulation
Child terms with annotated genes: RNA biosynthesis > transcriptional regulation > MYB  transcription factor superfamily > transcription factor (MYB) (29); RNA biosynthesis > transcriptional regulation > MYB  transcription factor superfamily > transcription factor (MYB-related) (6); RNA biosynthesis > transcriptional regulation > MYB  transcription factor superfamily > transcription factor (GARP) (7); RNA biosynthesis > transcriptional regulation > MYB  transcription factor superfamily > transcription factor (REVEILLE) (1)

RNA biosynthesis > transcriptional regulation > MYB  transcription factor superfamily > transcription factor (MYB) (29):
Mapoly0001s0061, Mapoly0006s0226, Mapoly0007s0265, Mapoly0007s0271, Mapoly0008s0029, Mapoly0019s0071, Mapoly0023s0101, Mapoly0024s0094, Mapoly0032s0153, Mapoly0034s0034, Mapoly0036s0107, Mapoly0040s0004, Mapoly0056s0127, Mapoly0058s0005, Mapoly0072s0075, Mapoly0073s0038, Mapoly0085s0092, Mapoly0096s0058, Mapoly0123s0012, Mapoly0132s0029, Mapoly0132s0031, Mapoly0150s0001, Mapoly0166s0022, Mapoly0210s0005, Mapoly0240s0002,
Mapoly0318s0001, Mapoly0330s0001, Mapoly0874s0001, Mapoly1089s0002

RNA biosynthesis > transcriptional regulation > MYB  transcription factor superfamily > transcription factor (MYB-related) (6):
- Mapoly0009s0010
- Mapoly0014s0193
- Mapoly0020s0013
- Mapoly0026s0070
- Mapoly0042s0072
- Mapoly0143s0011

RNA biosynthesis > transcriptional regulation > MYB  transcription factor superfamily > transcription factor (GARP) (7):
- Mapoly0003s0147
- Mapoly0022s0032
- Mapoly0098s0044
- Mapoly0115s0048
- Mapoly0119s0041
- Mapoly0156s0007
- Mapoly0157s0009

RNA biosynthesis > transcriptional regulation > MYB  transcription factor superfamily > transcription factor (REVEILLE) (1):
Mapoly0042s0058
